Organism: Trichophyton benhamiae CBS 112371. Proteins placed by automatic annotation (unreviewed entries).

Sub-pathway: 5-amino-1-(5-phospho-D-ribosyl)imidazole from N(2)-formyl-N(1)-(5-phospho-D-ribosyl)glycinamide
Step 1 of 2: phosphoribosylformylglycinamidine synthase (EC 6.3.5.3). Genes: ARB_02868 (D4B334)
  N(2)-formyl-N(1)-(5-phospho-beta-D-ribosyl)glycinamide + L-glutamine + ATP + H2O = 2-formamido-N(1)-(5-O-phospho-beta-D-ribosyl)acetamidine + L-glutamate + ADP + phosphate + H(+) [RHEA:17129]
Step 2 of 2: phosphoribosylformylglycinamidine cyclo-ligase (EC 6.3.3.1); phosphoribosylamine--glycine ligase (EC 6.3.4.13). Genes: ARB_04090 (D4AIJ5)
  2-formamido-N(1)-(5-O-phospho-beta-D-ribosyl)acetamidine + ATP = 5-amino-1-(5-phospho-beta-D-ribosyl)imidazole + ADP + phosphate + H(+) [RHEA:23032]
  5-phospho-beta-D-ribosylamine + glycine + ATP = N(1)-(5-phospho-beta-D-ribosyl)glycinamide + ADP + phosphate + H(+) [RHEA:17453]

Sub-pathway: 5-amino-1-(5-phospho-D-ribosyl)imidazole-4-carboxylate from 5-amino-1-(5-phospho-D-ribosyl)imidazole (carboxylase route)
Step 1 of 1: phosphoribosylaminoimidazole carboxylase (EC 4.1.1.21). Genes: ARB_04901 (D4AKQ8)
  5-amino-1-(5-phospho-D-ribosyl)imidazole-4-carboxylate + H(+) = 5-amino-1-(5-phospho-beta-D-ribosyl)imidazole + CO2 [RHEA:10792]

Sub-pathway: IMP from 5-formamido-1-(5-phospho-D-ribosyl)imidazole-4-carboxamide
Step 1 of 1: IMP cyclohydrolase (EC 3.5.4.10); phosphoribosylaminoimidazolecarboxamide formyltransferase (EC 2.1.2.3). Genes: ARB_00121 (D4AVB2)
  IMP + H2O = 5-formamido-1-(5-phospho-D-ribosyl)imidazole-4-carboxamide [RHEA:18445]
  (6R)-10-formyltetrahydrofolate + 5-amino-1-(5-phospho-beta-D-ribosyl)imidazole-4-carboxamide = 5-formamido-1-(5-phospho-D-ribosyl)imidazole-4-carboxamide + (6S)-5,6,7,8-tetrahydrofolate [RHEA:22192]

Not placed at a step:
Other members. Genes: ARB_07311 (D4ASU6), ARB_07623 (D4ATQ7)

Pathway: IMP biosynthesis via de novo pathway (purine metabolism) in Trichophyton benhamiae CBS 112371.
